Pathway: Purine metabolism - Nocardia huaxiensis
KEGG pathway nhu00230
Organism: Nocardia huaxiensis (Prokaryotes > Bacteria > Actinomycetota > Nocardia)
Derived from the reference map by orthology, which does not show that the pathway is active here.
Class: Metabolism > Nucleotide metabolism

De novo purine biosynthesis, PRPP + glutamine => IMP (module M00048, complete in this genome):
1. 5-Phospho-alpha-D-ribose 1-diphosphate + L-Glutamine => 5-Phosphoribosylamine. 5-Phosphoribosylamine + Diphosphate + L-Glutamate <=> L-Glutamine + 5-Phospho-alpha-D-ribose 1-diphosphate + H2O (R01072, EC 2.4.2.14). Catalysed by amidophosphoribosyltransferase: H0264_04440.
2. 5-Phosphoribosylamine => 5'-Phosphoribosylglycinamide. ATP + 5-Phosphoribosylamine + Glycine <=> ADP + Orthophosphate + 5'-Phosphoribosylglycinamide (R04144, EC 6.3.4.13). Catalysed by phosphoribosylamine---glycine ligase: purD (H0264_04250).
3. 5'-Phosphoribosylglycinamide => 5'-Phosphoribosyl-N-formylglycinamide. 10-Formyltetrahydrofolate + 5'-Phosphoribosylglycinamide <=> Tetrahydrofolate + 5'-Phosphoribosyl-N-formylglycinamide (R04325, EC 2.1.2.2). Catalysed by phosphoribosylglycinamide formyltransferase 1: H0264_09650.
4. 5'-Phosphoribosyl-N-formylglycinamide => 2-(Formamido)-N1-(5'-phosphoribosyl)acetamidine. ATP + 5'-Phosphoribosyl-N-formylglycinamide + L-Glutamine + H2O <=> ADP + Orthophosphate + 2-(Formamido)-N1-(5'-phosphoribosyl)acetamidine + L-Glutamate (R04463, EC 6.3.5.3). Catalysed by phosphoribosylformylglycinamidine synthase subunit PurS: purS (H0264_04365); phosphoribosylformylglycinamidine synthase subunit PurQ / glutaminase: purQ (H0264_04370); phosphoribosylformylglycinamidine synthase subunit PurL: purL (H0264_04400).
5. 2-(Formamido)-N1-(5'-phosphoribosyl)acetamidine => Aminoimidazole ribotide. ATP + 2-(Formamido)-N1-(5'-phosphoribosyl)acetamidine <=> ADP + Orthophosphate + Aminoimidazole ribotide (R04208, EC 6.3.3.1). Catalysed by phosphoribosylformylglycinamidine cyclo-ligase: H0264_04465.
6. Aminoimidazole ribotide => 5-Carboxyamino-1-(5-phospho-D-ribosyl)imidazole. ATP + Aminoimidazole ribotide + HCO3- <=> ADP + Orthophosphate + 5-Carboxyamino-1-(5-phospho-D-ribosyl)imidazole (R07404, EC 6.3.4.18). Catalysed by 5-(carboxyamino)imidazole ribonucleotide synthase: H0264_07190.
7. 5-Carboxyamino-1-(5-phospho-D-ribosyl)imidazole <=> 1-(5-Phospho-D-ribosyl)-5-amino-4-imidazolecarboxylate (R07405, EC 5.4.99.18). Catalysed by 5-(carboxyamino)imidazole ribonucleotide mutase: purE (H0264_07195).
8. 1-(5-Phospho-D-ribosyl)-5-amino-4-imidazolecarboxylate <=> 1-(5'-Phosphoribosyl)-5-amino-4-(N-succinocarboxamide)-imidazole. ATP + 1-(5-Phospho-D-ribosyl)-5-amino-4-imidazolecarboxylate + L-Aspartate <=> ADP + Orthophosphate + 1-(5'-Phosphoribosyl)-5-amino-4-(N-succinocarboxamide)-imidazole (R04591, EC 6.3.2.6). Catalysed by phosphoribosylaminoimidazole-succinocarboxamide synthase: H0264_34990.
9. 1-(5'-Phosphoribosyl)-5-amino-4-(N-succinocarboxamide)-imidazole <=> 1-(5'-Phosphoribosyl)-5-amino-4-imidazolecarboxamide. 1-(5'-Phosphoribosyl)-5-amino-4-(N-succinocarboxamide)-imidazole <=> Fumarate + 1-(5'-Phosphoribosyl)-5-amino-4-imidazolecarboxamide (R04559, EC 4.3.2.2). Catalysed by adenylosuccinate lyase: H0264_04270.
10. 1-(5'-Phosphoribosyl)-5-amino-4-imidazolecarboxamide => 1-(5'-Phosphoribosyl)-5-formamido-4-imidazolecarboxamide. 10-Formyltetrahydrofolate + 1-(5'-Phosphoribosyl)-5-amino-4-imidazolecarboxamide <=> Tetrahydrofolate + 1-(5'-Phosphoribosyl)-5-formamido-4-imidazolecarboxamide (R04560, EC 2.1.2.3). Catalysed by phosphoribosylaminoimidazolecarboxamide formyltransferase / IMP cyclohydrolase: purH (H0264_09655).
11. 1-(5'-Phosphoribosyl)-5-formamido-4-imidazolecarboxamide <=> IMP. IMP + H2O <=> 1-(5'-Phosphoribosyl)-5-formamido-4-imidazolecarboxamide (R01127, EC 3.5.4.10). Catalysed by phosphoribosylaminoimidazolecarboxamide formyltransferase / IMP cyclohydrolase: purH.

Purine degradation, xanthine => urea (module M00546, complete in this genome):
1. Xanthine => Urate. Xanthine + NAD+ + H2O <=> Urate + NADH + H+ (R02103, EC 1.17.1.4). Catalysed by xanthine dehydrogenase YagR molybdenum-binding subunit: H0264_31480; xanthine dehydrogenase YagS FAD-binding subunit: H0264_31475; xanthine dehydrogenase YagT iron-sulfur-binding subunit: H0264_31470.
2. Urate => 5-Hydroxyisourate. Urate + Oxygen + H2O <=> 5-Hydroxyisourate + Hydrogen peroxide (R02106, EC 1.7.3.3). Catalysed by urate oxidase: pucL (H0264_26720), pucL (H0264_26810), pucL (H0264_33950).
3. 5-Hydroxyisourate => 5-Hydroxy-2-oxo-4-ureido-2,5-dihydro-1H-imidazole-5-carboxylate. 5-Hydroxyisourate + H2O <=> 5-Hydroxy-2-oxo-4-ureido-2,5-dihydro-1H-imidazole-5-carboxylate (R06601, EC 3.5.2.17). Catalysed by 5-hydroxyisourate hydrolase: uraH (H0264_07995), uraH (H0264_26725), uraH (H0264_26815).
4. 5-Hydroxy-2-oxo-4-ureido-2,5-dihydro-1H-imidazole-5-carboxylate => (S)-Allantoin. 5-Hydroxy-2-oxo-4-ureido-2,5-dihydro-1H-imidazole-5-carboxylate <=> (S)-Allantoin + CO2 (R06604, EC 4.1.1.97). Catalysed by 2-oxo-4-hydroxy-4-carboxy-5-ureidoimidazoline decarboxylase: H0264_03295, uraD (H0264_07990), uraD (H0264_26730), uraD (H0264_26820).
5. (S)-Allantoin <=> Allantoate. (S)-Allantoin + H2O <=> Allantoate (R02425, EC 3.5.2.5). Catalysed by allantoinase: H0264_26040; allantoinase: puuE (H0264_31335).
6. Allantoate <=> Urea. Allantoate + H2O <=> (S)-Ureidoglycolate + Urea (R02422, EC 3.5.3.4). Catalysed by allantoicase: alc (H0264_26680), H0264_31330.

Adenine ribonucleotide degradation, AMP => Urate (module M00958, complete in this genome):
1. AMP => IMP. Reaction R00181. No gene is listed for this step.
2. IMP => Inosine. IMP + H2O <=> Inosine + Orthophosphate (R01126, EC 3.1.3.5). Catalysed by 5'-nucleotidase: H0264_22425; 5'-nucleotidase: H0264_37585.
3. From the substrate of step 1: AMP => Adenosine. AMP + H2O <=> Adenosine + Orthophosphate (R00183, EC 3.1.3.5). Catalysed by 5'-nucleotidase: H0264_22425; 5'-nucleotidase: H0264_37585.
4. Adenosine => Inosine. Adenosine + H2O <=> Inosine + Ammonia (R01560, EC 3.5.4.4). Catalysed by adenosine deaminase: H0264_06880; purine-nucleoside/S-methyl-5'-thioadenosine phosphorylase / adenosine deaminase: pgeF (H0264_16550).
5. Inosine <=> Hypoxanthine. Inosine + Orthophosphate <=> Hypoxanthine + alpha-D-Ribose 1-phosphate (R01863, EC 2.4.2.1). Catalysed by purine-nucleoside phosphorylase: H0264_06930; purine-nucleoside/S-methyl-5'-thioadenosine phosphorylase / adenosine deaminase: pgeF; purine/pyrimidine-nucleoside phosphorylase: H0264_28025.
6. Hypoxanthine => Xanthine. Hypoxanthine + NAD+ + H2O <=> Xanthine + NADH + H+ (R01768, EC 1.17.1.4). Catalysed by xanthine dehydrogenase YagR molybdenum-binding subunit: H0264_31480; xanthine dehydrogenase YagS FAD-binding subunit: H0264_31475; xanthine dehydrogenase YagT iron-sulfur-binding subunit: H0264_31470.
7. Xanthine => Urate. Reaction R02103 (H0264_31480, H0264_31475, H0264_31470), as in step 1 of module M00546.

Guanine ribonucleotide biosynthesis, IMP => GDP,GTP (module M00050, complete in this genome):
1. IMP => Xanthosine 5'-phosphate. IMP + NAD+ + H2O <=> Xanthosine 5'-phosphate + NADH + H+ (R01130, EC 1.1.1.205). Catalysed by IMP dehydrogenase: guaB (H0264_06480), H0264_06485.
2. Xanthosine 5'-phosphate => GMP. ATP + Xanthosine 5'-phosphate + Ammonia <=> AMP + Diphosphate + GMP (R01230, EC 6.3.5.2). Catalysed by GMP synthase (glutamine-hydrolysing): guaA (H0264_06495), H0264_22955. Alternatively: ATP + Xanthosine 5'-phosphate + L-Glutamine + H2O <=> AMP + Diphosphate + GMP + L-Glutamate (R01231, EC 6.3.5.2). Catalysed by GMP synthase (glutamine-hydrolysing): guaA, H0264_22955.
3. GMP <=> GDP. ATP + GMP <=> ADP + GDP (R00332, EC 2.7.4.8). Catalysed by guanylate kinase: gmk (H0264_27615).
4. GDP <=> GTP. ATP + GDP <=> ADP + GTP (R00330, EC 2.7.4.6). Catalysed by nucleoside-diphosphate kinase: ndk (H0264_34655).

Adenine ribonucleotide biosynthesis, IMP => ADP,ATP (module M00049, complete in this genome):
1. IMP => N6-(1,2-Dicarboxyethyl)-AMP. GTP + IMP + L-Aspartate <=> GDP + Orthophosphate + N6-(1,2-Dicarboxyethyl)-AMP (R01135, EC 6.3.4.4). Catalysed by adenylosuccinate synthase: H0264_27720, H0264_37735.
2. N6-(1,2-Dicarboxyethyl)-AMP => AMP. N6-(1,2-Dicarboxyethyl)-AMP <=> Fumarate + AMP (R01083, EC 4.3.2.2). Catalysed by adenylosuccinate lyase: H0264_04270.
3. AMP <=> ADP. ATP + AMP <=> 2 ADP (R00127, EC 2.7.4.3). Catalysed by adenylate kinase: H0264_05900, H0264_23860, H0264_35675.
4. ADP <=> ATP. ATP + NDP <=> ADP + Nucleoside triphosphate (R00331, EC 2.7.4.6). Catalysed by nucleoside-diphosphate kinase: ndk.

Deoxyribonucleotide biosynthesis, ADP/GDP/CDP/UDP => dATP/dGTP/dCTP/dUTP (module M00053, complete in this genome):
1. ADP => dADP. dADP + Thioredoxin disulfide + H2O <=> Thioredoxin + ADP (R02017, EC 1.17.4.1). Catalysed by ribonucleoside-diphosphate reductase alpha chain: nrdE (H0264_33885); ribonucleoside-diphosphate reductase beta chain: nrdF (H0264_33840).
2. dADP <=> dATP. ATP + dADP <=> ADP + dATP (R01137, EC 2.7.4.6). Catalysed by nucleoside-diphosphate kinase: ndk.
3. New starting compound: GDP => dGDP. dGDP + Thioredoxin disulfide + H2O <=> GDP + Thioredoxin (R02019, EC 1.17.4.1). Catalysed by ribonucleoside-diphosphate reductase alpha chain: nrdE; ribonucleoside-diphosphate reductase beta chain: nrdF.
4. dGDP <=> dGTP. ATP + dGDP <=> ADP + dGTP (R01857, EC 2.7.4.6). Catalysed by nucleoside-diphosphate kinase: ndk.
5. New starting compound: CDP => dCDP. dCDP + Thioredoxin disulfide + H2O <=> Thioredoxin + CDP (R02024, EC 1.17.4.1). Catalysed by ribonucleoside-diphosphate reductase alpha chain: nrdE; ribonucleoside-diphosphate reductase beta chain: nrdF.
6. dCDP => dCTP. ATP + dCDP <=> ADP + dCTP (R02326, EC 2.7.4.6). Catalysed by nucleoside-diphosphate kinase: ndk.
7. New starting compound: UDP => dUDP. dUDP + Thioredoxin disulfide + H2O <=> Thioredoxin + UDP (R02018, EC 1.17.4.1). Catalysed by ribonucleoside-diphosphate reductase alpha chain: nrdE; ribonucleoside-diphosphate reductase beta chain: nrdF.
8. dUDP => dUTP. ATP + dUDP <=> ADP + dUTP (R02331, EC 2.7.4.6). Catalysed by nucleoside-diphosphate kinase: ndk.

Guanine ribonucleotide degradation, GMP => Urate (module M00959, partly present):
1. GMP => Guanosine. GMP + H2O <=> Guanosine + Orthophosphate (R01227, EC 3.1.3.5). Catalysed by 5'-nucleotidase: H0264_22425; 5'-nucleotidase: H0264_37585.
2. Guanosine <=> Guanine. Guanosine + Orthophosphate <=> Guanine + alpha-D-Ribose 1-phosphate (R02147, EC 2.4.2.1). Catalysed by purine-nucleoside phosphorylase: H0264_06930; purine-nucleoside/S-methyl-5'-thioadenosine phosphorylase / adenosine deaminase: pgeF; purine/pyrimidine-nucleoside phosphorylase: H0264_28025.
3. Guanine => Xanthine. Reaction R01676. No gene is listed for this step.
4. Xanthine => Urate. Reaction R02103 (H0264_31480, H0264_31475, H0264_31470), as in step 1 of module M00546.

Further reactions:
D-Ribose 5-phosphate => 5-Phospho-alpha-D-ribose 1-diphosphate. ATP + D-Ribose 5-phosphate <=> AMP + 5-Phospho-alpha-D-ribose 1-diphosphate (R01049, EC 2.7.6.1). Catalysed by ribose-phosphate pyrophosphokinase: H0264_10265, H0264_36245.
1-(5'-Phosphoribosyl)-5-amino-4-imidazolecarboxamide <=> 5-Amino-4-imidazolecarboxyamide. 1-(5'-Phosphoribosyl)-5-amino-4-imidazolecarboxamide + Diphosphate <=> 5-Amino-4-imidazolecarboxyamide + 5-Phospho-alpha-D-ribose 1-diphosphate (R04378, EC 2.4.2.7). Catalysed by adenine phosphoribosyltransferase: H0264_28085.
Hypoxanthine => IMP. IMP + Diphosphate <=> Hypoxanthine + 5-Phospho-alpha-D-ribose 1-diphosphate (R01132, EC 2.4.2.8). Catalysed by hypoxanthine phosphoribosyltransferase: hpt (H0264_03330).
Adenine <=> Deoxyadenosine. Deoxyadenosine + Orthophosphate <=> Adenine + 2-Deoxy-D-ribose 1-phosphate (R02557, EC 2.4.2.1). Catalysed by purine-nucleoside phosphorylase: H0264_06930.
dAMP <=> dADP. ATP + dAMP <=> ADP + dADP (R01547, EC 2.7.4.3). Catalysed by adenylate kinase: H0264_05900, H0264_23860, H0264_35675.
dAMP <=> Deoxyadenosine. dAMP + H2O <=> Deoxyadenosine + Orthophosphate (R02088, EC 3.1.3.5). Catalysed by 5'-nucleotidase: H0264_22425; 5'-nucleotidase: H0264_37585.
Deoxyadenosine => Deoxyinosine. Deoxyadenosine + H2O <=> Deoxyinosine + Ammonia (R02556, EC 3.5.4.4). Catalysed by adenosine deaminase: H0264_06880.
Deoxyinosine <=> Hypoxanthine. Deoxyinosine + Orthophosphate <=> Hypoxanthine + 2-Deoxy-D-ribose 1-phosphate (R02748, EC 2.4.2.1). Catalysed by purine-nucleoside phosphorylase: H0264_06930.
AMP <=> Adenine. AMP + Diphosphate <=> Adenine + 5-Phospho-alpha-D-ribose 1-diphosphate (R00190, EC 2.4.2.7). Catalysed by adenine phosphoribosyltransferase: H0264_28085.
Inosine => Hypoxanthine. Inosine + H2O <=> Hypoxanthine + D-Ribose (R01770, EC 3.2.2.1). Catalysed by purine nucleosidase: H0264_24720.
Adenosine <=> AMP. ATP + Adenosine <=> ADP + AMP (R00185, EC 2.7.1.20). Catalysed by adenosine kinase: H0264_15880.
Adenosine => Adenine. Adenosine + H2O <=> Adenine + D-Ribose (R01245, EC 3.2.2.1). Catalysed by purine nucleosidase: H0264_24720.
Adenosine <=> Adenine. Adenosine + Orthophosphate <=> Adenine + alpha-D-Ribose 1-phosphate (R01561, EC 2.4.2.1). Catalysed by purine-nucleoside phosphorylase: H0264_06930; purine-nucleoside/S-methyl-5'-thioadenosine phosphorylase / adenosine deaminase: pgeF; purine/pyrimidine-nucleoside phosphorylase: H0264_28025.
Xanthine => Xanthosine 5'-phosphate. Xanthosine 5'-phosphate + Diphosphate <=> Xanthine + 5-Phospho-alpha-D-ribose 1-diphosphate (R02142, EC 2.4.2.8). Catalysed by hypoxanthine phosphoribosyltransferase: hpt.
Xanthosine 5'-phosphate => Xanthosine. Xanthosine 5'-phosphate + H2O <=> Xanthosine + Orthophosphate (R02719, EC 3.1.3.5). Catalysed by 5'-nucleotidase: H0264_22425; 5'-nucleotidase: H0264_37585.
Xanthosine => Xanthine. Xanthosine + H2O <=> Xanthine + D-Ribose (R02143, EC 3.2.2.1). Catalysed by purine nucleosidase: H0264_24720.
Xanthosine <=> Xanthine. Xanthosine + Orthophosphate <=> Xanthine + alpha-D-Ribose 1-phosphate (R02297, EC 2.4.2.1). Catalysed by purine-nucleoside phosphorylase: H0264_06930; purine/pyrimidine-nucleoside phosphorylase: H0264_28025.
(S)-Allantoin <=> (R)(-)-Allantoin (R03925, EC 5.1.99.3). Catalysed by allantoin racemase: H0264_31320.
Urea => HCO3- + Ammonia. Urea + 2 H2O <=> HCO3- + 2 Ammonia (R13420, EC 3.5.1.5). Catalysed by urease subunit alpha: H0264_20165; urease subunit beta: H0264_20160; urease subunit gamma: H0264_20155.
ADP => P1,P4-Bis(5'-adenosyl)tetraphosphate. ADP + ATP <=> Orthophosphate + P1,P4-Bis(5'-adenosyl)tetraphosphate (R00126, EC 2.7.7.53). Catalysed by ATP adenylyltransferase: H0264_28380.
ATP => AMP. ATP + H2O <=> AMP + Diphosphate (R00087, EC 3.6.1.9). Catalysed by nucleoside triphosphate diphosphatase: H0264_10300.
ATP => 3',5'-Cyclic AMP. ATP <=> 3',5'-Cyclic AMP + Diphosphate (R00089, EC 4.6.1.1). Catalysed by adenylate cyclase: H0264_00315, H0264_01325, H0264_02075, H0264_11035.
3',5'-Cyclic AMP => AMP. 3',5'-Cyclic AMP + H2O <=> AMP (R00191, EC 3.1.4.53). Catalysed by 3',5'-cyclic-AMP phosphodiesterase: H0264_05085, H0264_10335.
GMP => IMP. IMP + Ammonia + NADP+ <=> GMP + NADPH + H+ (R01134, EC 1.7.1.7). Catalysed by GMP reductase: H0264_20095.
Guanosine => Guanine. Guanosine + H2O <=> Guanine + D-Ribose (R01677, EC 3.2.2.1). Catalysed by purine nucleosidase: H0264_24720.
Guanine => GMP. GMP + Diphosphate <=> Guanine + 5-Phospho-alpha-D-ribose 1-diphosphate (R01229, EC 2.4.2.8). Catalysed by hypoxanthine phosphoribosyltransferase: hpt.
dGTP => dGMP. dGTP + H2O <=> dGMP + Diphosphate (R01855, EC 3.6.1.-). Catalysed by XTP/dITP diphosphohydrolase: H0264_36980.
dGMP <=> Deoxyguanosine. dGMP + H2O <=> Deoxyguanosine + Orthophosphate (R01968, EC 3.1.3.5). Catalysed by 5'-nucleotidase: H0264_22425; 5'-nucleotidase: H0264_37585.
dGMP <=> dGDP. ATP + dGMP <=> ADP + dGDP (R02090, EC 2.7.4.8). Catalysed by guanylate kinase: gmk.
N6-Succino-2-amino-2'-deoxyadenylate => dZMP. N6-Succino-2-amino-2'-deoxyadenylate <=> dZMP + Fumarate (R12851, EC 4.3.2.2). Catalysed by adenylosuccinate lyase: H0264_04270.
dZMP => dZDP. dZMP + ATP <=> dZDP + ADP (R12852, EC 2.7.4.8). Catalysed by guanylate kinase: gmk.
dZDP => dZTP. dZDP + ATP <=> dZTP + ADP (R12853, EC 2.7.4.6). Catalysed by nucleoside-diphosphate kinase: ndk.
Deoxyguanosine <=> Guanine. Deoxyguanosine + Orthophosphate <=> Guanine + 2-Deoxy-D-ribose 1-phosphate (R01969, EC 2.4.2.1). Catalysed by purine-nucleoside phosphorylase: H0264_06930.
dGTP => Deoxyguanosine. dGTP + H2O <=> Deoxyguanosine + Triphosphate (R01856, EC 3.1.5.1). Catalysed by dGTPase: H0264_14435.
GTP => GMP. GTP + H2O <=> GMP + Diphosphate (R00426, EC 3.6.1.9). Catalysed by nucleoside triphosphate diphosphatase: H0264_10300.
GTP => Guanosine 3'-diphosphate 5'-triphosphate. ATP + GTP <=> AMP + Guanosine 3'-diphosphate 5'-triphosphate (R00429, EC 2.7.6.5). Catalysed by GTP diphosphokinase / guanosine-3',5'-bis(diphosphate) 3'-diphosphatase: H0264_28050.
Guanosine 3'-diphosphate 5'-triphosphate <=> Guanosine 3',5'-bis(diphosphate). Guanosine 3'-diphosphate 5'-triphosphate + H2O <=> Guanosine 3',5'-bis(diphosphate) + Orthophosphate (R03409, EC 3.6.1.11, 3.6.1.40). Catalysed by exopolyphosphatase / guanosine-5'-triphosphate,3'-diphosphate pyrophosphatase: H0264_10385.
Guanosine 3',5'-bis(diphosphate) <=> GDP. Guanosine 3',5'-bis(diphosphate) + H2O <=> GDP + Diphosphate (R00336, EC 3.1.7.2). Catalysed by GTP diphosphokinase / guanosine-3',5'-bis(diphosphate) 3'-diphosphatase: H0264_28050.
GTP => 3',5'-Cyclic GMP. GTP <=> 3',5'-Cyclic GMP + Diphosphate (R00434, EC 4.6.1.1). Catalysed by adenylate cyclase: H0264_00315, H0264_01325, H0264_02075, H0264_11035.
IDP <=> ITP. ATP + IDP <=> ADP + ITP (R00722, EC 2.7.4.6). Catalysed by nucleoside-diphosphate kinase: ndk.
ITP => IMP. ITP + H2O <=> IMP + Diphosphate (R00720, EC 3.6.1.66). Catalysed by XTP/dITP diphosphohydrolase: H0264_36980; nucleoside triphosphate diphosphatase: H0264_10300.
alpha-D-Ribose 1-phosphate <=> D-Ribose 5-phosphate (R01057, EC 5.4.2.2). Catalysed by phosphoglucomutase: H0264_13345.
XTP => Xanthosine 5'-phosphate. XTP + H2O <=> Xanthosine 5'-phosphate + Diphosphate (R02720, EC 3.6.1.66). Catalysed by XTP/dITP diphosphohydrolase: H0264_36980.
dIDP <=> dITP. ATP + dIDP <=> ADP + dITP (R03530, EC 2.7.4.6). Catalysed by nucleoside-diphosphate kinase: ndk.
dITP => 2'-Deoxyinosine 5'-phosphate. dITP + H2O <=> 2'-Deoxyinosine 5'-phosphate + Diphosphate (R03531, EC 3.6.1.66). Catalysed by XTP/dITP diphosphohydrolase: H0264_36980.
Sulfate => Adenylyl sulfate. ATP + Sulfate <=> Diphosphate + Adenylyl sulfate (R00529, EC 2.7.7.4). Catalysed by bifunctional enzyme CysN/CysC: cysC (H0264_16115); sulfate adenylyltransferase subunit 1: H0264_14205; sulfate adenylyltransferase subunit 2: H0264_14210, cysD (H0264_16110).
Adenylyl sulfate => 3'-Phosphoadenylyl sulfate. ATP + Adenylyl sulfate <=> ADP + 3'-Phosphoadenylyl sulfate (R00509, EC 2.7.1.25). Catalysed by bifunctional enzyme CysN/CysC: cysC.
Adenylyl sulfate => P1,P4-Bis(5'-adenosyl)tetraphosphate. Adenylyl sulfate + ATP <=> Sulfate + P1,P4-Bis(5'-adenosyl)tetraphosphate (R01618, EC 2.7.7.53). Catalysed by ATP adenylyltransferase: H0264_28380.

Modules complete in this genome:
De novo purine biosynthesis, PRPP + glutamine => IMP (M00048)
Adenine ribonucleotide biosynthesis, IMP => ADP,ATP (M00049)
Guanine ribonucleotide biosynthesis, IMP => GDP,GTP (M00050)
Deoxyribonucleotide biosynthesis, ADP/GDP/CDP/UDP => dATP/dGTP/dCTP/dUTP (M00053)
PRPP biosynthesis, ribose-5P => PRPP (M00005)
Purine degradation, xanthine => urea (M00546)
Adenine ribonucleotide degradation, AMP => Urate (M00958)
